Organism: Sulfurovum NBC37-1, genome GCF_000010345.1 (Campylobacterota); 9 of 27 orthologous groups of one pathway present.

- GspC, Type II secretion system/type IV pili GspC/PulC/PilP protein, contains PDZ domain (COG3031): SUN_RS00145 (WP_011979723.1, 280 aa)
- GspD, Type II/type III secretion systems/type IV pilus secretin GspD/PulD/PilQ/YscC/InvG/EscC/HrcC,GspD/ SctC family (COG1450): SUN_RS00150 (WP_011979724.1, 678 aa), SUN_RS08655 (WP_012083435.1, 536 aa)
- GspE, Type II secretion system/type IV pilus assembly ATPase GspE/PulE/PilB (COG2804): SUN_RS00155 (WP_011979725.1, 503 aa), SUN_RS08640 (WP_012083432.1, 579 aa)
- GspF, Type II secretion system/type IV pilus membrane platform protein GspF/PulF/PilC (COG1459): SUN_RS00105 (WP_232501337.1, 411 aa), SUN_RS08635 (WP_012083431.1, 417 aa)
- GspO, Type II secretion system/type IV prepilin peptidase GspO/PulO/PilD (COG1989): SUN_RS09525 (WP_012083599.1, 246 aa)
- GspO, Type II secretion system/type IV prepilin peptidase GspO/PulO/PilD (COG2165): SUN_RS00120 (WP_011979718.1, 147 aa), SUN_RS00160 (WP_041672611.1, 208 aa), SUN_RS09895 (WP_012083674.1, 285 aa), SUN_RS09905 (WP_012083676.1, 217 aa), SUN_RS11135 (WP_012083918.1, 109 aa), SUN_RS11140 (WP_255322702.1, 114 aa), SUN_RS13190 (WP_012083906.1, 123 aa)
- PilF, Type IV pilus assembly pilotin PilF, contains TPR repeats (COG3063): SUN_RS12465 (WP_012084172.1, 731 aa), SUN_RS12905 (WP_011980029.1, 640 aa)
- PilJ, PilJ domain of type IV pilus chemoreceptor PilJ (COG6004): SUN_RS05265 (WP_011980710.1, 284 aa), SUN_RS09550 (WP_050748053.1, 274 aa), SUN_RS09555 (WP_012083605.1, 259 aa), SUN_RS09560 (WP_012083606.1, 263 aa)
- PilT, Type IV pilus retraction ATPase PilT/PilU (COG2805): SUN_RS02500 (WP_011980178.1, 352 aa), SUN_RS10695 (WP_012083825.1, 379 aa)
Not found in this genome: EpsS (COG6003), FimT (COG4970), GspL (COG4972), GspM (COG3166), GspN (COG6001), GspS (COG6002), ComE (COG4796), PulJ (COG4795), PilO (COG3167), FimV (COG3170), PilA (COG4969), PilE (COG4968), PilV (COG4967), PilW (COG4966), PilX (COG4726), PilY1 (COG3419), PilX2 (COG6006), PilY2 (COG6005)

Pathway or system: Type II secretion/Type IV pili.
